A KEGG organism pathway
Organism: Beta proteobacterium CB (Prokaryotes > Bacteria > Betaproteobacteria > unclassified Betaproteobacteria)
Derived from the reference map by orthology, which does not show that the pathway is active here.
Only part of this genome's gene assignments is listed here.

Reaction sequence 1
Step 1: Acetyl-[acyl-carrier protein] + Malonyl-[acyl-carrier protein] => Acetoacetyl-[acp]. Acetyl-[acyl-carrier protein] + Malonyl-[acyl-carrier protein] <=> Acetoacetyl-[acp] + CO2 + Acyl-carrier protein (R04355, EC 2.3.1.179). Catalysed by 3-oxoacyl-[acyl-carrier-protein] synthase II: D521_1424.
Step 2: Acetoacetyl-[acp] <=> (3R)-3-Hydroxybutanoyl-[acyl-carrier protein]. (3R)-3-Hydroxybutanoyl-[acyl-carrier protein] + NADP+ <=> Acetoacetyl-[acp] + NADPH + H+ (R04533, EC 1.1.1.100). Catalysed by 3-oxoacyl-[acyl-carrier protein] reductase: D521_1427.
Step 3: (3R)-3-Hydroxybutanoyl-[acyl-carrier protein] <=> But-2-enoyl-[acyl-carrier protein]. (3R)-3-Hydroxybutanoyl-[acyl-carrier protein] <=> But-2-enoyl-[acyl-carrier protein] + H2O (R04428, EC 4.2.1.59). Catalysed by 3-hydroxyacyl-[acyl-carrier-protein] dehydratase: fabZ (D521_1250).
Step 4: But-2-enoyl-[acyl-carrier protein] <=> Butyryl-[acp]. Butyryl-[acp] + NAD+ <=> But-2-enoyl-[acyl-carrier protein] + NADH + H+ (R04429, EC 1.3.1.9). Catalysed by enoyl-[acyl-carrier protein] reductase I: D521_0599. Alternatively: Butyryl-[acp] + NADP+ <=> But-2-enoyl-[acyl-carrier protein] + NADPH + H+ (R04430, EC 1.3.1.10). Catalysed by enoyl-[acyl-carrier protein] reductase I: D521_0599.
Step 5: Butyryl-[acp] + Malonyl-[acyl-carrier protein] => 3-Oxohexanoyl-[acp]. Butyryl-[acp] + Malonyl-[acyl-carrier protein] <=> 3-Oxohexanoyl-[acp] + CO2 + Acyl-carrier protein (R04952, EC 2.3.1.179). Catalysed by 3-oxoacyl-[acyl-carrier-protein] synthase II: D521_1424.
Step 6: 3-Oxohexanoyl-[acp] <=> (3R)-3-Hydroxyhexanoyl-[acyl-carrier protein]. (3R)-3-Hydroxyhexanoyl-[acyl-carrier protein] + NADP+ <=> 3-Oxohexanoyl-[acp] + NADPH + H+ (R04953, EC 1.1.1.100). Catalysed by 3-oxoacyl-[acyl-carrier protein] reductase: D521_1427.
Step 7: (3R)-3-Hydroxyhexanoyl-[acyl-carrier protein] <=> trans-Hex-2-enoyl-[acp]. (3R)-3-Hydroxyhexanoyl-[acyl-carrier protein] <=> trans-Hex-2-enoyl-[acp] + H2O (R04954, EC 4.2.1.59). Catalysed by 3-hydroxyacyl-[acyl-carrier-protein] dehydratase: fabZ.
Step 8: trans-Hex-2-enoyl-[acp] <=> Hexanoyl-[acp]. Hexanoyl-[acp] + NAD+ <=> trans-Hex-2-enoyl-[acp] + NADH + H+ (R04955, EC 1.3.1.9). Catalysed by enoyl-[acyl-carrier protein] reductase I: D521_0599. Alternatively: Hexanoyl-[acp] + NADP+ <=> trans-Hex-2-enoyl-[acp] + NADPH + H+ (R04956, EC 1.3.1.10). Catalysed by enoyl-[acyl-carrier protein] reductase I: D521_0599.
Step 9: Hexanoyl-[acp] + Malonyl-[acyl-carrier protein] => 3-Oxooctanoyl-[acp]. Hexanoyl-[acp] + Malonyl-[acyl-carrier protein] <=> 3-Oxooctanoyl-[acp] + CO2 + Acyl-carrier protein (R04957, EC 2.3.1.179). Catalysed by 3-oxoacyl-[acyl-carrier-protein] synthase II: D521_1424.
Step 10: 3-Oxooctanoyl-[acp] <=> (3R)-3-Hydroxyoctanoyl-[acyl-carrier protein]. (3R)-3-Hydroxyoctanoyl-[acyl-carrier protein] + NADP+ <=> 3-Oxooctanoyl-[acp] + NADPH + H+ (R04536, EC 1.1.1.100). Catalysed by 3-oxoacyl-[acyl-carrier protein] reductase: D521_1427.
Step 11: (3R)-3-Hydroxyoctanoyl-[acyl-carrier protein] <=> trans-Oct-2-enoyl-[acp]. (3R)-3-Hydroxyoctanoyl-[acyl-carrier protein] <=> trans-Oct-2-enoyl-[acp] + H2O (R04537, EC 4.2.1.59). Catalysed by 3-hydroxyacyl-[acyl-carrier-protein] dehydratase: fabZ.
Step 12: trans-Oct-2-enoyl-[acp] <=> Octanoyl-[acp]. Octanoyl-[acp] + NAD+ <=> trans-Oct-2-enoyl-[acp] + NADH + H+ (R04958, EC 1.3.1.9). Catalysed by enoyl-[acyl-carrier protein] reductase I: D521_0599. Alternatively: Octanoyl-[acp] + NADP+ <=> trans-Oct-2-enoyl-[acp] + NADPH + H+ (R04959, EC 1.3.1.10). Catalysed by enoyl-[acyl-carrier protein] reductase I: D521_0599.
Step 13: Octanoyl-[acp] + Malonyl-[acyl-carrier protein] => 3-Oxodecanoyl-[acp]. Octanoyl-[acp] + Malonyl-[acyl-carrier protein] <=> 3-Oxodecanoyl-[acp] + CO2 + Acyl-carrier protein (R04960, EC 2.3.1.179). Catalysed by 3-oxoacyl-[acyl-carrier-protein] synthase II: D521_1424.
Step 14: 3-Oxodecanoyl-[acp] <=> (3R)-3-Hydroxydecanoyl-[acyl-carrier protein]. (3R)-3-Hydroxydecanoyl-[acyl-carrier protein] + NADP+ <=> 3-Oxodecanoyl-[acp] + NADPH (R04534, EC 1.1.1.100). Catalysed by 3-oxoacyl-[acyl-carrier protein] reductase: D521_1427.
Step 15: (3R)-3-Hydroxydecanoyl-[acyl-carrier protein] <=> trans-Dec-2-enoyl-[acp]. (3R)-3-Hydroxydecanoyl-[acyl-carrier protein] <=> trans-Dec-2-enoyl-[acp] + H2O (R04535, EC 4.2.1.59). Catalysed by 3-hydroxyacyl-[acyl-carrier-protein] dehydratase: fabZ.
Step 16: trans-Dec-2-enoyl-[acp] <=> Decanoyl-[acp]. Decanoyl-[acp] + NAD+ <=> trans-Dec-2-enoyl-[acp] + NADH + H+ (R04961, EC 1.3.1.9). Catalysed by enoyl-[acyl-carrier protein] reductase I: D521_0599. Alternatively: Decanoyl-[acp] + NADP+ <=> trans-Dec-2-enoyl-[acp] + NADPH + H+ (R04962, EC 1.3.1.10). Catalysed by enoyl-[acyl-carrier protein] reductase I: D521_0599.
Step 17: Decanoyl-[acp] + Malonyl-[acyl-carrier protein] => 3-Oxododecanoyl-[acp]. Decanoyl-[acp] + Malonyl-[acyl-carrier protein] <=> 3-Oxododecanoyl-[acp] + CO2 + Acyl-carrier protein (R04963, EC 2.3.1.179). Catalysed by 3-oxoacyl-[acyl-carrier-protein] synthase II: D521_1424.
Step 18: 3-Oxododecanoyl-[acp] <=> (3R)-3-Hydroxydodecanoyl-[acyl-carrier protein]. (3R)-3-Hydroxydodecanoyl-[acyl-carrier protein] + NADP+ <=> 3-Oxododecanoyl-[acp] + NADPH + H+ (R04964, EC 1.1.1.100). Catalysed by 3-oxoacyl-[acyl-carrier protein] reductase: D521_1427.
Step 19: (3R)-3-Hydroxydodecanoyl-[acyl-carrier protein] <=> trans-Dodec-2-enoyl-[acp]. (3R)-3-Hydroxydodecanoyl-[acyl-carrier protein] <=> trans-Dodec-2-enoyl-[acp] + H2O (R04965, EC 4.2.1.59). Catalysed by 3-hydroxyacyl-[acyl-carrier-protein] dehydratase: fabZ.
Step 20: trans-Dodec-2-enoyl-[acp] <=> Dodecanoyl-[acyl-carrier protein]. Dodecanoyl-[acyl-carrier protein] + NAD+ <=> trans-Dodec-2-enoyl-[acp] + NADH + H+ (R04724, EC 1.3.1.9). Catalysed by enoyl-[acyl-carrier protein] reductase I: D521_0599. Alternatively: Dodecanoyl-[acyl-carrier protein] + NADP+ <=> trans-Dodec-2-enoyl-[acp] + NADPH + H+ (R04725, EC 1.3.1.10). Catalysed by enoyl-[acyl-carrier protein] reductase I: D521_0599.
Step 21: Dodecanoyl-[acyl-carrier protein] + Malonyl-[acyl-carrier protein] => 3-Oxotetradecanoyl-[acp]. Dodecanoyl-[acyl-carrier protein] + Malonyl-[acyl-carrier protein] <=> 3-Oxotetradecanoyl-[acp] + CO2 + Acyl-carrier protein (R04726, EC 2.3.1.179). Catalysed by 3-oxoacyl-[acyl-carrier-protein] synthase II: D521_1424.
Step 22: 3-Oxotetradecanoyl-[acp] <=> (3R)-3-Hydroxytetradecanoyl-[acyl-carrier protein]. (3R)-3-Hydroxytetradecanoyl-[acyl-carrier protein] + NADP+ <=> 3-Oxotetradecanoyl-[acp] + NADPH + H+ (R04566, EC 1.1.1.100). Catalysed by 3-oxoacyl-[acyl-carrier protein] reductase: D521_1427.
Step 23: (3R)-3-Hydroxytetradecanoyl-[acyl-carrier protein] <=> trans-Tetradec-2-enoyl-[acp]. (3R)-3-Hydroxytetradecanoyl-[acyl-carrier protein] <=> trans-Tetradec-2-enoyl-[acp] + H2O (R04568, EC 4.2.1.59). Catalysed by 3-hydroxyacyl-[acyl-carrier-protein] dehydratase: fabZ.
Step 24: trans-Tetradec-2-enoyl-[acp] <=> Tetradecanoyl-[acp]. Tetradecanoyl-[acp] + NAD+ <=> trans-Tetradec-2-enoyl-[acp] + NADH + H+ (R04966, EC 1.3.1.9). Catalysed by enoyl-[acyl-carrier protein] reductase I: D521_0599. Alternatively: Tetradecanoyl-[acp] + NADP+ <=> trans-Tetradec-2-enoyl-[acp] + NADPH + H+ (R04967, EC 1.3.1.10). Catalysed by enoyl-[acyl-carrier protein] reductase I: D521_0599.
Step 25: Tetradecanoyl-[acp] + Malonyl-[acyl-carrier protein] => 3-Oxohexadecanoyl-[acp]. Tetradecanoyl-[acp] + Malonyl-[acyl-carrier protein] <=> 3-Oxohexadecanoyl-[acp] + CO2 + Acyl-carrier protein (R04968, EC 2.3.1.179). Catalysed by 3-oxoacyl-[acyl-carrier-protein] synthase II: D521_1424.
Step 26: 3-Oxohexadecanoyl-[acp] <=> (3R)-3-Hydroxypalmitoyl-[acyl-carrier protein]. (3R)-3-Hydroxypalmitoyl-[acyl-carrier protein] + NADP+ <=> 3-Oxohexadecanoyl-[acp] + NADPH + H+ (R04543, EC 1.1.1.100). Catalysed by 3-oxoacyl-[acyl-carrier protein] reductase: D521_1427.
Step 27: (3R)-3-Hydroxypalmitoyl-[acyl-carrier protein] <=> trans-Hexadec-2-enoyl-[acp]. (3R)-3-Hydroxypalmitoyl-[acyl-carrier protein] <=> trans-Hexadec-2-enoyl-[acp] + H2O (R04544, EC 4.2.1.59). Catalysed by 3-hydroxyacyl-[acyl-carrier-protein] dehydratase: fabZ.
Step 28: trans-Hexadec-2-enoyl-[acp] <=> Hexadecanoyl-[acp]. Hexadecanoyl-[acp] + NAD+ <=> trans-Hexadec-2-enoyl-[acp] + NADH + H+ (R04969, EC 1.3.1.9). Catalysed by enoyl-[acyl-carrier protein] reductase I: D521_0599. Alternatively: Hexadecanoyl-[acp] + NADP+ <=> trans-Hexadec-2-enoyl-[acp] + NADPH + H+ (R04970, EC 1.3.1.10). Catalysed by enoyl-[acyl-carrier protein] reductase I: D521_0599.

Reaction sequence 2 (genes listed for only part of it)
Step 1: Acetyl-CoA <=> Malonyl-CoA. ATP + Acetyl-CoA + HCO3- <=> ADP + Orthophosphate + Malonyl-CoA (R00742, EC 6.4.1.2). Catalysed by acetyl-CoA carboxylase, biotin carboxylase subunit: D521_0212; acetyl-CoA carboxylase carboxyl transferase subunit alpha: D521_0866; acetyl-CoA carboxylase carboxyl transferase subunit beta: D521_0996; acetyl-CoA carboxylase biotin carboxyl carrier protein: D521_0213.
Step 2: Malonyl-CoA => Malonyl-[acyl-carrier protein]. Malonyl-CoA + Acyl-carrier protein <=> CoA + Malonyl-[acyl-carrier protein] (R01626, EC 2.3.1.39). Catalysed by [acyl-carrier-protein] S-malonyltransferase: D521_1428.
Step 3: From the substrate of step 1: Acetyl-CoA => Acetyl-[acyl-carrier protein]. Reaction R01624.
Step 4: Acetyl-[acyl-carrier protein] + Malonyl-[acyl-carrier protein] => Acetoacetyl-[acp]. Reaction R04355 (D521_1424), as in step 1 of reaction sequence 1.
  Alternative to steps 3-4: Acetyl-CoA + Malonyl-[acyl-carrier protein] => Acetoacetyl-[acp]. Acetyl-CoA + Malonyl-[acyl-carrier protein] <=> Acetoacetyl-[acp] + CoA + CO2 (R10707, EC 2.3.1.180). Catalysed by 3-oxoacyl-[acyl-carrier-protein] synthase III: D521_1429.

Further reactions
  Hexadecanoic acid => Palmitoyl-CoA. ATP + Hexadecanoic acid + CoA <=> AMP + Palmitoyl-CoA + Diphosphate (R01280, EC 6.2.1.3). Catalysed by long-chain-fatty-acid---CoA ligase: D521_0877.
  Acyl-[acyl-carrier protein] + Malonyl-[acyl-carrier protein] => 3-Oxoacyl-[acyl-carrier protein]. Acyl-[acyl-carrier protein] + Malonyl-[acyl-carrier protein] <=> 3-Oxoacyl-[acyl-carrier protein] + CO2 + Acyl-carrier protein (R02768, EC 2.3.1.179). Catalysed by 3-oxoacyl-[acyl-carrier-protein] synthase II: D521_1424.
  3-Oxoacyl-[acyl-carrier protein] <=> (3R)-3-Hydroxyacyl-[acyl-carrier protein]. (3R)-3-Hydroxyacyl-[acyl-carrier protein] + NADP+ <=> 3-Oxoacyl-[acyl-carrier protein] + NADPH + H+ (R02767, EC 1.1.1.100). Catalysed by 3-oxoacyl-[acyl-carrier protein] reductase: D521_1427.
  (3R)-3-Hydroxyacyl-[acyl-carrier protein] <=> trans-2,3-Dehydroacyl-[acyl-carrier protein]. (3R)-3-Hydroxyacyl-[acyl-carrier protein] <=> trans-2,3-Dehydroacyl-[acyl-carrier protein] + H2O (R10208, EC 4.2.1.59). Catalysed by 3-hydroxyacyl-[acyl-carrier-protein] dehydratase: fabZ.
  trans-2,3-Dehydroacyl-[acyl-carrier protein] <=> Acyl-[acyl-carrier protein]. Acyl-[acyl-carrier protein] + NAD+ <=> trans-2,3-Dehydroacyl-[acyl-carrier protein] + NADH + H+ (R01403, EC 1.3.1.9). Catalysed by enoyl-[acyl-carrier protein] reductase I: D521_0599.
  trans-2,3-Dehydroacyl-[acyl-carrier protein] <=> Acyl-[acyl-carrier protein]. Acyl-[acyl-carrier protein] + NADP+ <=> trans-2,3-Dehydroacyl-[acyl-carrier protein] + NADPH + H+ (R01404, EC 1.3.1.10). Catalysed by enoyl-[acyl-carrier protein] reductase I: D521_0599.
  Hexadecanoyl-[acp] + Malonyl-[acyl-carrier protein] => 3-Oxostearoyl-[acp]. Hexadecanoyl-[acp] + Malonyl-[acyl-carrier protein] <=> 3-Oxostearoyl-[acp] + Acyl-carrier protein + CO2 (R07762, EC 2.3.1.179). Catalysed by 3-oxoacyl-[acyl-carrier-protein] synthase II: D521_1424.
  3-Oxostearoyl-[acp] <=> (3R)-3-Hydroxyoctadecanoyl-[acyl-carrier protein]. 3-Oxostearoyl-[acp] + NADPH + H+ <=> (3R)-3-Hydroxyoctadecanoyl-[acyl-carrier protein] + NADP+ (R07763, EC 1.1.1.100). Catalysed by 3-oxoacyl-[acyl-carrier protein] reductase: D521_1427.
  (3R)-3-Hydroxyoctadecanoyl-[acyl-carrier protein] <=> (2E)-Octadecenoyl-[acp]. (3R)-3-Hydroxyoctadecanoyl-[acyl-carrier protein] <=> (2E)-Octadecenoyl-[acp] + H2O (R07764, EC 2.3.1.-, 4.2.1.-). Catalysed by 3-hydroxyacyl-[acyl-carrier-protein] dehydratase: fabZ.
  (2E)-Octadecenoyl-[acp] <=> Octadecanoyl-[acyl-carrier protein]. (2E)-Octadecenoyl-[acp] + NADH + H+ <=> Octadecanoyl-[acyl-carrier protein] + NAD+ (R07765, EC 1.3.1.9). Catalysed by enoyl-[acyl-carrier protein] reductase I: D521_0599.
  Long-chain fatty acid => Long-chain acyl-CoA. ATP + Long-chain fatty acid + CoA <=> AMP + Diphosphate + Long-chain acyl-CoA (R00390, EC 6.2.1.3). Catalysed by long-chain-fatty-acid---CoA ligase: D521_0877.

The pathway described above: Fatty acid biosynthesis - Beta proteobacterium CB
KEGG pathway bprc00061
Class: Metabolism > Lipid metabolism

Modules complete in this genome
  beta-Oxidation, acyl-CoA synthesis (M00086)
  Fatty acid biosynthesis, initiation (M00082)
  Fatty acid biosynthesis, elongation (M00083)
